A KEGG organism pathway
Organism: Pseudopodoces humilis (Tibetan ground-tit) (Eukaryotes > Animals > Birds > Passeriformes)
The steps and any description are KEGG's general ones. This genome's genes are matched to them by orthology.

[Reaction sequence 1]
Step 1: D-Galactose <=> alpha-D-Galactose (R10619, EC 5.1.3.3). Catalysed by aldose 1-epimerase: GALM (102103316).
Step 2: alpha-D-Galactose => alpha-D-Galactose 1-phosphate. ATP + alpha-D-Galactose <=> ADP + alpha-D-Galactose 1-phosphate (R01092, EC 2.7.1.6). Catalysed by galactokinase: GALK1 (102102640).
Step 3: alpha-D-Galactose 1-phosphate + UDP-glucose <=> UDP-alpha-D-galactose + D-Glucose 1-phosphate. UDP-glucose + alpha-D-Galactose 1-phosphate <=> D-Glucose 1-phosphate + UDP-alpha-D-galactose (R00955, EC 2.7.7.12). Catalysed by UDPglucose--hexose-1-phosphate uridylyltransferase: GALT (102110537).
Step 4: UDP-alpha-D-galactose <=> UDP-glucose. UDP-glucose <=> UDP-alpha-D-galactose (R00291, EC 5.1.3.2). Catalysed by UDP-glucose 4-epimerase: GALE (102112766).

[Further reactions]
* D-Galactose <=> Galactitol. D-Galactose + NADH + H+ <=> Galactitol + NAD+ (R01093, EC 1.1.1.21). Catalysed by aldehyde reductase: 102105938, 102107917, 102108106, 102108287, 102108600, 102108775.
* D-Tagatose 6-phosphate <=> D-Tagatose 1,6-bisphosphate. D-Tagatose 6-phosphate + ATP <=> D-Tagatose 1,6-bisphosphate + ADP (R03236, EC 2.7.1.11). Catalysed by 6-phosphofructokinase 1: PFKP (102100017), PFKL (102109441), PFKM (102111611).
* D-Tagatose 6-phosphate <=> D-Tagatose 1,6-bisphosphate. CTP + D-Tagatose 6-phosphate <=> CDP + D-Tagatose 1,6-bisphosphate (R03237, EC 2.7.1.11). Catalysed by 6-phosphofructokinase 1: PFKP, PFKL, PFKM.
* D-Tagatose 6-phosphate <=> D-Tagatose 1,6-bisphosphate. UTP + D-Tagatose 6-phosphate <=> UDP + D-Tagatose 1,6-bisphosphate (R03238, EC 2.7.1.11). Catalysed by 6-phosphofructokinase 1: PFKP, PFKL, PFKM.
* D-Tagatose 6-phosphate <=> D-Tagatose 1,6-bisphosphate. ITP + D-Tagatose 6-phosphate <=> IDP + D-Tagatose 1,6-bisphosphate (R03239, EC 2.7.1.11). Catalysed by 6-phosphofructokinase 1: PFKP, PFKL, PFKM.
* D-Galactose <=> Galactitol. D-Galactose + NADPH + H+ <=> Galactitol + NADP+ (R01095, EC 1.1.1.21). Catalysed by aldehyde reductase: 102105938, 102107917, 102108106, 102108287, 102108600, 102108775.
* UDP-alpha-D-galactose => Lactose. UDP-alpha-D-galactose + D-Glucose <=> UDP + Lactose (R00503, EC 2.4.1.22). Catalysed by beta-1,4-galactosyltransferase 1: B4GALT1 (102109081); beta-1,4-galactosyltransferase 2: B4GALT2 (102106294).
* Lactose => alpha-D-Glucose + D-Galactose. Lactose + H2O <=> alpha-D-Glucose + D-Galactose (R01678, EC 3.2.1.108, 3.2.1.23). Catalysed by lactase-phlorizin hydrolase: LCT (102100057); beta-galactosidase: GLB1 (102104867).
* alpha-D-Glucose <=> alpha-D-Glucose 6-phosphate. ATP + alpha-D-Glucose <=> ADP + alpha-D-Glucose 6-phosphate (R01786, EC 2.7.1.1, 2.7.1.2). Catalysed by hexokinase: 102099289, HK1 (102099472), HK3 (102100727), HK2 (102107271); glucokinase: GCK (102105464).
* alpha-D-Glucose 6-phosphate <=> alpha-D-Glucose. alpha-D-Glucose 6-phosphate + H2O <=> alpha-D-Glucose + Orthophosphate (R01788, EC 3.1.3.9). Catalysed by glucose-6-phosphatase: G6PC3 (102104187), G6PC1 (102104788), G6PC2 (102112343).
* alpha-D-Galactosyl-(1->3)-1D-myo-inositol <=> D-Galactose + myo-Inositol. alpha-D-Galactosyl-(1->3)-1D-myo-inositol + H2O <=> myo-Inositol + D-Galactose (R01194, EC 3.2.1.22). Catalysed by alpha-galactosidase: GLA (102110277).
* Raffinose => Sucrose. Raffinose + H2O <=> D-Galactose + Sucrose (R01103, EC 3.2.1.22). Catalysed by alpha-galactosidase: GLA.
* Sucrose => D-Glucose + D-Fructose. Sucrose + H2O <=> D-Fructose + D-Glucose (R00801, EC 3.2.1.20). Catalysed by alpha-glucosidase: 102112795; maltase-glucoamylase: SI (102105067), 102113603; lysosomal alpha-glucosidase: 102101960, GAA (102102156); neutral alpha-glucosidase C: GANC (102110138).
* Melibiose => D-Galactose + D-Glucose. Melibiose + H2O <=> D-Galactose + D-Glucose (R01101, EC 3.2.1.22). Catalysed by alpha-galactosidase: GLA.
* Stachyose => D-Galactose + Raffinose. Stachyose + H2O <=> Raffinose + D-Galactose (R03634, EC 3.2.1.22). Catalysed by alpha-galactosidase: GLA.
* D-Gal alpha 1->6D-Gal alpha 1->6D-Glucose => Melibiose + D-Galactose. D-Gal alpha 1->6D-Gal alpha 1->6D-Glucose + H2O <=> D-Galactose + Melibiose (R05549, EC 3.2.1.22). Catalysed by alpha-galactosidase: GLA.
* D-Glucose 1-phosphate <=> UDP-glucose. UTP + D-Glucose 1-phosphate <=> Diphosphate + UDP-glucose (R00289, EC 2.7.7.9). Catalysed by UTP--glucose-1-phosphate uridylyltransferase: UGP2 (102108581).
* D-Glucose 1-phosphate <=> alpha-D-Glucose 6-phosphate (R00959, EC 5.4.2.2). Catalysed by phosphoglucomutase: PGM1 (102100121); phosphoglucomutase / phosphopentomutase: PGM2 (102108856).
* 3-beta-D-Galactosyl-sn-glycerol <=> Glycerol + D-Galactose. 3-beta-D-Galactosyl-sn-glycerol + H2O <=> D-Galactose + Glycerol (R01104, EC 3.2.1.22). Catalysed by alpha-galactosidase: GLA.
* Epimelibiose <=> D-Mannose + D-Galactose. Epimelibiose + H2O <=> D-Mannose + D-Galactose (R01329, EC 3.2.1.22). Catalysed by alpha-galactosidase: GLA.
* Melibiitol <=> D-Sorbitol + D-Galactose. Melibiitol + H2O <=> D-Sorbitol + D-Galactose (R02926, EC 3.2.1.22). Catalysed by alpha-galactosidase: GLA.

This pathway is Galactose metabolism - Pseudopodoces humilis (Tibetan ground-tit).
KEGG pathway phi00052
Class: Metabolism > Carbohydrate metabolism

[Modules complete in this genome]
* Galactose degradation, Leloir pathway, galactose => alpha-D-glucose-1P (M00632)
* UDP-Gal biosynthesis, Gal => UDP-Gal (M00554)
